One subsystem of Gut microbiome atlas model msp_0662, a genome-scale metabolic model of bacterium OL-1 (metagenomic species pangenome msp_0662): 9 reactions.
The model file names no subsystems; reactions are grouped by the subsystem or pathway that their identifiers have in BiGG, VMH, KEGG or MetaCyc, so a group may be only a fragment of its pathway.

reaction | equation | compartment | EC | gene rule | PMID
1-(5-Phospho-D-ribosyl)-ATP:pyrophosphate phosphoribosyl-transferase | ATP + PRPP -> PPi + Phosphoribosyl-ATP | cytosol | 2.4.2.17 | - | -
Phosphoribosyl-ATP pyrophosphohydrolase | H2O + Phosphoribosyl-ATP -> PPi + Phosphoribosyl-AMP | cytosol | 3.6.1.31 | - | -
1-(5-phospho-D-ribosyl)-AMP 1,6-hydrolase | H2O + Phosphoribosyl-AMP <-> phosphoribosylformiminoaicar-phosphate | cytosol | 3.5.4.19 | - | -
N-(5'-Phospho-D-ribosylformimino)-5-amino-1- | phosphoribosylformiminoaicar-phosphate <-> phosphoribulosylformimino-AICAR-phosphate | cytosol | 5.3.1.16 | - | -
Imidazole-glycerol-3-phosphate synthase | L-Glutamine + phosphoribulosylformimino-AICAR-phosphate -> L-Glutamate + H+ + D-erythro-imidazol-glycerol-phosphate + AICAR | cytosol | 2.4.2.-, 4.1.3.-, 4.3.2.10 | - | -
5-Amino-2-oxopentanoate:2-oxoglutarate aminotransferase | 2-Oxoglutarate + L-histidinol-phosphate <-> L-Glutamate + imidazole acetol-phosphate | cytosol | 2.6.1.9 | - | -
D-erythro-1-(Imidazol-4-yl)glycerol 3-phosphate hydro-lyase | D-erythro-imidazol-glycerol-phosphate -> H2O + imidazole acetol-phosphate | cytosol | 4.2.1.19 | - | -
4-imidazolone-5-propanoate amidohydrolase | H2O + 4-Imidazolone-5-propanoate -> N-Formimino-L-glutamate | cytosol | 3.5.2.7 | - | -
L-Histidinol-phosphate phosphohydrolase | H2O + L-histidinol-phosphate -> Phosphate + H+ + L-Histidinol | cytosol | 3.1.3.15 | - | -

Subsystem: Histidine metabolism